Pentose phosphate pathway in Thermosulfidibacter takaii ABI70S6

Genome GCF_001547735.1 (Aquificota); 4 of 8 orthologous groups present.

- Rpe, Ribulose-5-phosphate 3-epimerase (COG0036; EC 5.1.3.1): AXH83_RS09335 (WP_068550718.1, 226 aa)
- RpiB, Ribose 5-phosphate isomerase B (COG0698; EC 5.3.1.6): AXH83_RS02740 (WP_068549254.1, 153 aa)
- TktA, Transketolase (COG0021; EC 2.2.1.1): AXH83_RS04785 (WP_197585778.1, 642 aa)
- TalB, Transaldolase (COG0176; EC 2.2.1.2): AXH83_RS07160 (WP_068550142.1, 223 aa)
Not found in this genome: Zwf (COG0364), Pgl (COG0363), Gnd (COG0362), RpiA (COG0120)
